Cell wall organisation > hemicellulose > arabinogalactan > modification
Durio zibethinus, MapMan bin assignment (PLAZA 5.0)

Identifier: 21.2.5.2
Parent bin: Cell wall organisation > hemicellulose > arabinogalactan
Child terms with annotated genes: Cell wall organisation > hemicellulose > arabinogalactan > modification > beta-1,3-galactosidase (GH43) (2)

Cell wall organisation > hemicellulose > arabinogalactan > modification > beta-1,3-galactosidase (GH43) (2):
Duzib147G0481 Duzib264G0307
